# Npffr2
Organism: Rattus norvegicus (translated from human by orthology)
Identifier: Q9EQD2
Protein name: Neuropeptide FF receptor 2

Regulation collected from pathway and interaction resources:
A6K0M5 activates Npffr2 [CellChatDB, CellTalkDB, Fantom5, Guide2Pharma, KEGG, Ramilowski2015, connectomeDB2020, iTALK, scConnect; PMID 12242085, 12421602, 29106375, 12]
Npy (Pro-neuropeptide Y) acts on Npffr2 [CellTalkDB, Cellinker, Fantom5, HPRD, Ramilowski2015, connectomeDB2020, iTALK; PMID 12609745, 11325787]
Grk2 acts on Npffr2 [PhosphoSite; PMID 25326382]
Hcrt (Hypocretin neuropeptide precursor) acts on Npffr2 [CellTalkDB, Cellinker, Fantom5, HPRD, Ramilowski2015, connectomeDB2020, iTALK; PMID 12609745]